Pyruvate fermentation in Acholeplasma laidlawii PG-8A

Class: Fermentation. Proteins placed by automatic annotation (unreviewed entries).

Sub-pathway: formate from pyruvate
Step 1 of 1: formate C-acetyltransferase (EC 2.3.1.54). Genes: pfl (ACL_0028, A9NE91)
  formate + acetyl-CoA = pyruvate + CoA [RHEA:11844]
